D-Glutamine and D-glutamate metabolism in Debaryomyces hansenii (strain ATCC 36239 / CBS 767 / JCM 1990 / NBRC 0083 / IGC 2968)
Subsystem of Path2Models BMID000000141580, a genome-scale metabolic model of Debaryomyces hansenii (strain ATCC 36239 / CBS 767 / JCM 1990 / NBRC 0083 / IGC 2968). It holds 3 reactions and 5 genes.
The model assigns no subsystems; reactions are grouped by the KEGG pathway of their KEGG reaction, so a group may be only a fragment of its pathway. Arrows are two-way because the pipeline did not curate directions.

1. L-Glutamine amidohydrolase (MNXR32746_i), EC 1.4.1.13, 1.4.7.1, 3.5.1.2, 3.5.1.38, 4.3.3.6, 6.3.5.4, 6.3.5.5
   H2O + L-glutamine zwitterion ⇌ NH4(+) + L-glutamate  (intracellular)
   Genes: GLN1

2. L-glutamate:NAD+ oxidoreductase (deaminating) (MNXR32818_i), EC 1.4.1.2, 1.4.1.3, 1.4.1.4
   H2O + NAD(+) + L-glutamate ⇌ H(+) + NADH(2-) + NH4(+) + 2-oxoglutarate  (intracellular)
   Genes: GDH2 or GDH3 or AAT22 or GLT1

3. L-Glutamate:NADP+ oxidoreductase (deaminating) (MNXR33333_i), EC 1.4.1.13, 1.4.1.2, 1.4.1.3, 1.4.1.4
   H2O + NADP(+) + L-glutamate ⇌ H(+) + NH4(+) + 2-oxoglutarate + NADPH  (intracellular)
   Genes: GDH3 or AAT22 or GDH2 or GLT1